A KEGG organism pathway
Organism: Algimonas porphyrae (Prokaryotes > Bacteria > Alphaproteobacteria > Algimonas)
The steps and any description are KEGG's general ones. This genome's genes are matched to them by orthology.
Only part of this genome's gene assignments is listed here.

## Reactions
- L-Glutamate <=> Ammonia + 2-Oxoglutarate. L-Glutamate + NADP+ + H2O <=> 2-Oxoglutarate + Ammonia + NADPH + H+ (R00248, EC 1.4.1.13). Catalysed by glutamate synthase (NADPH) large chain: gltB (AB6B39_13640).
- L-Glutamine + 2-Oxoglutarate => L-Glutamate. 2 L-Glutamate + NADP+ <=> L-Glutamine + 2-Oxoglutarate + NADPH + H+ (R00114, EC 1.4.1.13). Catalysed by glutamate synthase (NADPH) large chain: gltB.
- L-Glutamate => L-Glutamine. ATP + L-Glutamate + Ammonia <=> ADP + Orthophosphate + L-Glutamine (R00253, EC 6.3.1.2). Catalysed by glutamine synthetase: glnA (AB6B39_00345).
- L-Glutamine => Ammonia + L-Glutamate. L-Glutamine + H2O <=> L-Glutamate + Ammonia (R00256, EC 3.5.1.2, 6.3.5.5). Catalysed by carbamoyl-phosphate synthase large subunit: carB (AB6B39_14630); carbamoyl-phosphate synthase small subunit: carA (AB6B39_13570); phosphoribosylformylglycinamidine synthase subunit PurQ / glutaminase: purQ (AB6B39_11240).
- L-Glutamine => Carbamoyl phosphate. 2 ATP + L-Glutamine + HCO3- + H2O <=> 2 ADP + Orthophosphate + L-Glutamate + Carbamoyl phosphate (R00575, EC 6.3.5.5). Catalysed by carbamoyl-phosphate synthase large subunit: carB; carbamoyl-phosphate synthase small subunit: carA.
- L-Glutamine => D-Glucosamine 6-phosphate. L-Glutamine + D-Fructose 6-phosphate <=> L-Glutamate + D-Glucosamine 6-phosphate (R00768, EC 2.6.1.16). Catalysed by glutamine---fructose-6-phosphate transaminase (isomerizing): glmS (AB6B39_01720).
- L-Glutamine => 5-Phosphoribosylamine. 5-Phosphoribosylamine + Diphosphate + L-Glutamate <=> L-Glutamine + 5-Phospho-alpha-D-ribose 1-diphosphate + H2O (R01072, EC 2.4.2.14). Catalysed by amidophosphoribosyltransferase: purF (AB6B39_11105).
- (S)-1-Pyrroline-5-carboxylate <=> L-Glutamate. (S)-1-Pyrroline-5-carboxylate + NAD+ + 2 H2O <=> L-Glutamate + NADH + H+ (R00707, EC 1.2.1.88). Catalysed by RHH-type transcriptional regulator, proline utilization regulon repressor / proline dehydrogenase / delta 1-pyrroline-5-carboxylate dehydrogenase: putA (AB6B39_15060).
- (S)-1-Pyrroline-5-carboxylate <=> L-Glutamate. (S)-1-Pyrroline-5-carboxylate + NADP+ + 2 H2O <=> L-Glutamate + NADPH + H+ (R00708, EC 1.2.1.88). Catalysed by RHH-type transcriptional regulator, proline utilization regulon repressor / proline dehydrogenase / delta 1-pyrroline-5-carboxylate dehydrogenase: putA.
- Pyruvate => L-Alanine. L-Alanine + NAD+ + H2O <=> Pyruvate + Ammonia + NADH + H+ (R00396, EC 1.4.1.1). Catalysed by alanine dehydrogenase: ald (AB6B39_01010).
- L-Asparagine => L-Aspartate. L-Asparagine + H2O <=> L-Aspartate + Ammonia (R00485, EC 3.5.1.1). Catalysed by L-asparaginase / beta-aspartyl-peptidase: AB6B39_05385, AB6B39_05840.
- N6-(1,2-Dicarboxyethyl)-AMP => Fumarate. N6-(1,2-Dicarboxyethyl)-AMP <=> Fumarate + AMP (R01083, EC 4.3.2.2). Catalysed by adenylosuccinate lyase: purB (AB6B39_08410).
- L-Aspartate => N-(L-Arginino)succinate. ATP + L-Citrulline + L-Aspartate <=> AMP + Diphosphate + N-(L-Arginino)succinate (R01954, EC 6.3.4.5). Catalysed by argininosuccinate synthase: AB6B39_03145.
- N-(L-Arginino)succinate => Fumarate. N-(L-Arginino)succinate <=> Fumarate + L-Arginine (R01086, EC 4.3.2.1). Catalysed by argininosuccinate lyase: argH (AB6B39_04090).

The pathway described above: Alanine, aspartate and glutamate metabolism - Algimonas porphyrae
KEGG pathway apop00250
Class: Metabolism > Amino acid metabolism
